FMN biosynthesis in Streptomyces caeruleatus

Class: Cofactor biosynthesis. Proteins placed by automatic annotation (unreviewed entries).

Sub-pathway: FMN from riboflavin (ATP route)
Step 1 of 1: riboflavin kinase (EC 2.7.1.26); FAD synthase (EC 2.7.7.2). Genes: AQJ67_33115 (A0A101TPH7)
  riboflavin + ATP = FMN + ADP + H(+) [RHEA:14357]
  FMN + ATP + H(+) = FAD + diphosphate [RHEA:17237]
